Organism: Tripterygium wilfordii
Source: MapMan bin assignment (PLAZA 5.0)

Component MCM2 (1):
TWI18G1079

Component MCM3 (1):
TWI73G0468

Component MCM4 (1):
TWI79G1636

Component MCM5 (1):
TWI63G1788

Component MCM6 (1):
TWI63G1117

Component MCM7 (1):
TWI36G0681

Associated component ETG1 (1):
TWI09G0270

Associated component BICE1 (1):
TWI53G1117

MapMan bin: Cell cycle organisation > DNA replication > preinitiation > MCM replicative DNA helicase complex
Identifier: 13.2.1.2
Parent bin: Cell cycle organisation > DNA replication > preinitiation
Child terms with annotated genes: Cell cycle organisation > DNA replication > preinitiation > MCM replicative DNA helicase complex > component MCM2 (1); Cell cycle organisation > DNA replication > preinitiation > MCM replicative DNA helicase complex > component MCM3 (1); Cell cycle organisation > DNA replication > preinitiation > MCM replicative DNA helicase complex > component MCM4 (1); Cell cycle organisation > DNA replication > preinitiation > MCM replicative DNA helicase complex > component MCM5 (1); Cell cycle organisation > DNA replication > preinitiation > MCM replicative DNA helicase complex > component MCM6 (1); Cell cycle organisation > DNA replication > preinitiation > MCM replicative DNA helicase complex > component MCM7 (1); Cell cycle organisation > DNA replication > preinitiation > MCM replicative DNA helicase complex > associated component ETG1 (1); Cell cycle organisation > DNA replication > preinitiation > MCM replicative DNA helicase complex > associated component BICE1 (1)
